Pathway: Secondary bile acid biosynthesis - Gymnodinialimonas ceratoperidinii
KEGG pathway gce00121
Organism: Gymnodinialimonas ceratoperidinii (Prokaryotes > Bacteria > Alphaproteobacteria > Gymnodinialimonas)
Derived from the reference map by orthology, which does not show that the pathway is active here.
Class: Metabolism > Lipid metabolism

The secondary bile acids are derived from the primary bile acids by the enzymatic action of intestinal bacteria through the process of deconjugation and dehydroxylation. The secondary bile acids in humans include deoxycholic acid and lithocholic acid, formed from the 7alpha-dehydroxylation of cholic acid and chenodeoxycholic acid, respectively.

Genes
* KYE46_03680: SDR family oxidoreductase [K00076; EC 1.1.1.159]
